EMBL GEMs Rhodanobacter spathiphylli B39: Cofactor and Prosthetic Group Biosynthesis
Organism: Rhodanobacter spathiphylli B39
123 reactions and 109 genes.
The model file names no subsystems; reactions are grouped by the subsystem or pathway that their identifiers have in BiGG, VMH, KEGG or MetaCyc, so a group may be only a fragment of its pathway.

- 4-amino-4-deoxychorismate → 4-Aminobenzoate + H+ + Pyruvate in the cytosol. 4-aminobenzoate synthase (EC 4.1.3.38), encoded by WP_007805190.1 or WP_007805192.1.
- 4-Aminobenzoate + 6-hydroxymethyl-dihydropterin pyrophosphate → Dihydropteroate + Diphosphate in the cytosol. Dihydropteroate synthase (EC 2.5.1.15), encoded by WP_007808824.1.
- ATP + Dihydropteroate + L-Glutamate → ADP + 7,8-Dihydrofolate + H+ + Phosphate in the cytosol. Dihydrofolate synthase (EC 6.3.2.17), encoded by WP_007805138.1.
- 7,8-Dihydrofolate + H+ + NADPH ⇌ NADP+ + 5,6,7,8-Tetrahydrofolate in the cytosol. Dihydrofolate reductase (EC 1.5.1.3), encoded by WP_007809542.1.
- Glyceraldehyde 3-phosphate + H+ + Pyruvate → CO2 + 1-deoxy-D-xylulose 5-phosphate in the cytosol. 1-deoxy-D-xylulose 5-phosphate synthase (EC 2.2.1.7), encoded by WP_007804163.1.
- 1-deoxy-D-xylulose 5-phosphate + H+ + NADPH → 2-C-methyl-D-erythritol 4-phosphate + NADP+ in the cytosol. 1-deoxy-D-xylulose reductoisomerase (EC 1.1.1.267), encoded by WP_007804460.1.
- 2-C-methyl-D-erythritol 4-phosphate + CTP + H+ → 4-(cytidine 5'-diphospho)-2-C-methyl-D-erythritol + Diphosphate in the cytosol. 2-C-methyl-D-erythritol 4-phosphate cytidylyltransferase (EC 2.7.7.60), encoded by WP_007809114.1.
- 4-(cytidine 5'-diphospho)-2-C-methyl-D-erythritol + ATP → 2-phospho-4-(cytidine 5'-diphospho)-2-C-methyl-D-erythritol + ADP + H+ in the cytosol. 4-(cytidine 5'-diphospho)-2-C-methyl-D-erythritol kinase (EC 2.7.1.148), encoded by WP_007806887.1.
- 2-phospho-4-(cytidine 5'-diphospho)-2-C-methyl-D-erythritol → 2-C-methyl-D-erythritol 2,4-cyclodiphosphate + CMP in the cytosol. 2-C-methyl-D-erythritol 2,4-cyclodiphosphate synthase (EC 4.6.1.12), encoded by WP_040673461.1.
- 2-C-methyl-D-erythritol 2,4-cyclodiphosphate + NADH → 1-hydroxy-2-methyl-2-(E)-butenyl 4-diphosphate + H2O + NAD+ in the cytosol. 2C-methyl-D-erythritol 2,4 cyclodiphosphate dehydratase, encoded by WP_040672706.1.
- H+ + 1-hydroxy-2-methyl-2-(E)-butenyl 4-diphosphate + NADH → Dimethylallyl diphosphate + H2O + NAD+ in the cytosol. 1-hydroxy-2-methyl-2-(E)-butenyl 4-diphosphate reductase (dmpp) (EC 1.17.1.2), encoded by WP_007804849.1 or WP_007805435.1.
- Dimethylallyl diphosphate + Isopentenyl diphosphate → Geranyl diphosphate + Diphosphate in the cytosol. Dimethylallyltranstransferase (EC 2.5.1.1), encoded by WP_007804426.1.
- Geranyl diphosphate + Isopentenyl diphosphate → Farnesyl diphosphate + Diphosphate in the cytosol. Geranyltranstransferase (EC 2.5.1.10), encoded by WP_007804426.1.
- Farnesyl diphosphate + H2O + Protoheme → Heme O + Diphosphate in the cytosol. Heme O synthase (EC 2.5.1.-), encoded by WP_040673010.1.
- Farnesyl diphosphate + 5 Isopentenyl diphosphate → All-trans-Octaprenyl diphosphate + 5 Diphosphate in the cytosol. Octaprenyl pyrophosphate synthase (EC 2.5.1.90), encoded by WP_007807697.1.
- 1,4-Dihydroxy-2-naphthoate + H+ + All-trans-Octaprenyl diphosphate → 2-Demethylmenaquinol 8 + CO2 + Diphosphate in the cytosol. 1,4-dihydroxy-2-naphthoate octaprenyltransferase (EC 2.5.1.74), no gene assigned.
- 2-Demethylmenaquinol 8 + S-Adenosyl-L-methionine → S-Adenosyl-L-homocysteine + H+ + Menaquinol 8 in the cytosol. S-adenosylmethione:2-demthylmenaquinole methyltransferase (menaquinone 8) (EC 2.1.1.163), encoded by WP_007810385.1.
- 4-Hydroxybenzoate + All-trans-Octaprenyl diphosphate → 3-Octaprenyl-4-hydroxybenzoate + Diphosphate in the cytosol. Hydroxybenzoate octaprenyltransferase (EC 2.5.1.39), encoded by WP_083845984.1.
- 3-Octaprenyl-4-hydroxybenzoate + H+ → 2-Octaprenylphenol + CO2 in the cytosol. Octaprenyl-hydroxybenzoate decarboxylase (EC 4.1.1.98), encoded by WP_007807795.1.
- 2-Octaprenylphenol + 0.5 O2 → 2-Octaprenyl-6-hydroxyphenol in the cytosol. 2-Octaprenylphenol hydroxylase, encoded by WP_007804220.1.
- Farnesyl diphosphate + 8 Isopentenyl diphosphate → 8 Diphosphate + Undecaprenyl diphosphate in the cytosol. Undecaprenyl diphosphate synthase (EC 2.5.1, 2.5.1.31, 2.5.1.), encoded by WP_007804464.1.
- H+ + 1-hydroxy-2-methyl-2-(E)-butenyl 4-diphosphate + NADH → H2O + Isopentenyl diphosphate + NAD+ in the cytosol. 1-hydroxy-2-methyl-2-(E)-butenyl 4-diphosphate reductase (ipdp) (EC 1.17.1.2), encoded by WP_007804849.1 or WP_007805435.1.
- 1-deoxy-D-xylulose 5-phosphate + NAD+ + O-Phospho-4-hydroxy-L-threonine → CO2 + H+ + 2 H2O + NADH + Pyridoxine 5'-phosphate + Phosphate in the cytosol. Pyridoxine 5'-phosphate synthase, encoded by WP_007809421.1 and WP_007809808.1.
- O2 + Pyridoxine 5'-phosphate → Hydrogen peroxide + Pyridoxal 5'-phosphate in the cytosol. Pyridoxine 5'-phosphate oxidase (EC 1.4.3.5), encoded by WP_007806138.1 or WP_040673604.1.
- D-Alanine + Pyridoxal 5'-phosphate → Pyridoxamine 5'-phosphate + Pyruvate in the cytosol. D-alanine transaminase, encoded by WP_007809456.1 or WP_007810131.1 or (WP_007809456.1 and WP_007810131.1).
- H2O + Pyridoxamine 5'-phosphate → Phosphate + Pyridoxamine in the cytosol. Hypothetical enyme (EC 3.1.3.74), no gene assigned.
- H2O + O2 + Pyridoxamine 5'-phosphate → Hydrogen peroxide + Ammonium + Pyridoxal 5'-phosphate in the cytosol. Pyridoxamine 5'-phosphate oxidase (EC 1.4.3.5), encoded by WP_007806138.1 or WP_040673604.1.
- L-Alanine + Pyridoxal 5'-phosphate → Pyridoxamine 5'-phosphate + Pyruvate in the cytosol. Alanine transaminase, encoded by WP_007809456.1 or WP_007810131.1 or (WP_007809456.1 and WP_007810131.1).
- ATP + L-Cysteine + 1-deoxy-D-xylulose 5-phosphate + L-Tyrosine → 4-Methyl-5-(2-phosphoethyl)-thiazole + L-Alanine + AMP + CO2 + H+ + H2O + Diphosphate + 4-Hydroxy-benzyl alcohol in the cytosol. Thiazole phosphate synthesis, encoded by WP_007808129.1 or WP_007810111.1.
- 2-Methyl-4-amino-5-hydroxymethylpyrimidine diphosphate + 4-Methyl-5-(2-phosphoethyl)-thiazole + H+ → Diphosphate + Thiamin monophosphate in the cytosol. Thiamine-phosphate diphosphorylase (EC 2.5.1.3), encoded by WP_007808130.1 or WP_007808132.1.
- ATP + Thiamin monophosphate → ADP + Thiamine diphosphate in the cytosol. Thiamine-phosphate kinase (EC 2.7.4.16), encoded by WP_007810111.1.
- H2O + Thiamine diphosphate → H+ + Phosphate + Thiamin monophosphate in the cytosol. Thiamin pyrophosphatase (EC 3.6.1.15), encoded by WP_007808960.1.
- 2-Demethylmenaquinone 8 + S-Adenosyl-L-methionine → S-Adenosyl-L-homocysteine + H+ + Menaquinone 8 in the cytosol. S-adenosylmethione:2-demethylmenaquinone methyltransferase, encoded by WP_007810385.1.
- 5-amino-1-(5-phospho-D-ribosyl)imidazole + H2O → 4-Amino-2-methyl-5-phosphomethylpyrimidine + 2 Formate + 4 H+ in the cytosol. 4-amino-2-methyl-5-phosphomethylpyrimidine synthetase, encoded by WP_007808122.1.
- 4-Amino-2-methyl-5-phosphomethylpyrimidine + ATP → 2-Methyl-4-amino-5-hydroxymethylpyrimidine diphosphate + ADP in the cytosol. Phosphomethylpyrimidine kinase (EC 2.7.4.7), encoded by WP_007808132.1.
- 2-Methyl-4-amino-5-hydroxymethylpyrimidine diphosphate + H2O → 4-Amino-2-methyl-5-phosphomethylpyrimidine + H+ + Phosphate in the cytosol. 2-Methyl-4-amino-5-hydroxymethylpyrimidine diphosphatase, encoded by WP_007808960.1.
- 5-amino-1-(5-phospho-D-ribosyl)imidazole + H2O + NAD+ → 4-Amino-2-methyl-5-phosphomethylpyrimidine + 2 Formate + 3 H+ + NADH in the cytosol. 4-amino-2-methyl-5-phosphomethylpyrimidine synthetase, encoded by WP_007808122.1.
- L-Aspartate + H+ → Beta-Alanine + CO2 in the cytosol. Aspartate 1-decarboxylase (EC 4.1.1.15), encoded by WP_007806142.1 or WP_007807799.1.
- Beta-Alanine + ATP + (R)-Pantoate → AMP + H+ + (R)-Pantothenate + Diphosphate in the cytosol. Pantothenate synthase (EC 6.3.2.1), encoded by WP_007806144.1.
- ATP + (R)-Pantothenate → D-4'-Phosphopantothenate + ADP + H+ in the cytosol. Pantothenate kinase (EC 2.7.1.33), encoded by WP_007808261.1.
- D-4'-Phosphopantothenate + CTP + L-Cysteine → N-((R)-4-Phosphopantothenoyl)-L-cysteine + CMP + H+ + Diphosphate in the cytosol. Phosphopantothenate-cysteine ligase (EC 6.3.2.5), encoded by WP_007810521.1.
- N-((R)-4-Phosphopantothenoyl)-L-cysteine + H+ → CO2 + Pantetheine 4'-phosphate in the cytosol. Phosphopantothenoylcysteine decarboxylase (EC 4.1.1.36), encoded by WP_007810521.1.
- ATP + H+ + Pantetheine 4'-phosphate → Dephospho-CoA + Diphosphate in the cytosol. Pantetheine-phosphate adenylyltransferase (EC 2.7.7.3), encoded by WP_040673262.1.
- ATP + Dephospho-CoA → ADP + CoA + H+ in the cytosol. Dephospho-CoA kinase (EC 2.7.1.24), encoded by WP_007809539.1.
- L-Aspartate + Fumarate → H+ + Iminoaspartate + Succinate in the cytosol. L-aspartate oxidase (EC 1.5.99), encoded by WP_007807787.1.
- Dihydroxyacetone phosphate + Iminoaspartate → 2 H2O + Phosphate + Quinolinate in the cytosol. Quinolinate synthase (EC 2.5.1.72), encoded by WP_040673226.1.
- 2 H+ + 5-Phospho-alpha-D-ribose 1-diphosphate + Quinolinate → CO2 + Nicotinate D-ribonucleotide + Diphosphate in the cytosol. Nicotinate-nucleotide diphosphorylase (carboxylating) (EC 2.4.2.19), encoded by WP_007807975.1.
- L-Aspartate + O2 → H+ + Hydrogen peroxide + Iminoaspartate in the cytosol. L-aspartate oxidase (EC 1.4.3.16), encoded by WP_007807787.1.
- L-Cysteine + Dethiobiotin → L-Alanine + Biotin + 2 H+ in the cytosol. Biotin synthase (ala-L producing), encoded by WP_007808711.1.
- Dethiobiotin + 2 Sulfur ⇌ Biotin + Hydrogen sulfide in the cytosol. Biotin synthase (EC 2.8.1.6), no gene assigned.
- S-Adenosyl-L-methionine + Dethiobiotin + Sulfur → Biotin + 5'-Deoxyadenosine + H+ + L-Methionine in the cytosol. Biotin synthase (EC 2.8.1.6), encoded by WP_007808711.1.
- 5'-Deoxyadenosine + H2O → 5'-deoxyribose + Adenine in the cytosol. 5'-deoxyadenosine nuclosidase, no gene assigned.
- D-Ribulose 5-phosphate → 3,4-dihydroxy-2-butanone 4-phosphate + Formate + H+ in the cytosol. 3,4-Dihydroxy-2-butanone-4-phosphate synthase (EC 4.1.99.12), encoded by WP_007810119.1.
- 4-(1-D-Ribitylamino)-5-aminouracil + 3,4-dihydroxy-2-butanone 4-phosphate → 6,7-Dimethyl-8-(1-D-ribityl)lumazine + 2 H2O + Phosphate in the cytosol. Riboflavin synthase (EC 2.5.1.78), encoded by WP_007810115.1.
- 2 6,7-Dimethyl-8-(1-D-ribityl)lumazine → 4-(1-D-Ribitylamino)-5-aminouracil + Riboflavin in the cytosol. Riboflavin synthase (EC 2.5.1.9), encoded by WP_007810123.1.
- ATP + Riboflavin → ADP + FMN + H+ in the cytosol. Riboflavin kinase (EC 2.7.1.26), encoded by WP_007810337.1 or WP_040672666.1.
- ATP + FMN + H+ → FAD + Diphosphate in the cytosol. FMN adenylyltransferase (EC 2.7.7.2), encoded by WP_040672666.1.
- FMN + H+ + NADH → Reduced FMN + NAD+ in the cytosol. FMN reductase (EC 1.5.1.42), encoded by WP_007805429.1 or WP_007806418.1.
- FMN + H+ + NADPH → Reduced FMN + NADP+ in the cytosol. FMN reductase (EC 1.5.1.39), encoded by WP_007806418.1.
- D-Erythrose 4-phosphate + H2O + NAD+ ⇌ 4-Phospho-D-erythronate + 2 H+ + NADH in the cytosol. Erythrose 4-phosphate dehydrogenase (EC 1.2.1.72), encoded by WP_007807517.1.
- 4-Phospho-D-erythronate + NAD+ ⇌ H+ + NADH + 2-Oxo-3-hydroxy-4-phosphobutanoate in the cytosol. Erythronate 4-phosphate (4per) dehydrogenase (EC 1.1.1.290), no gene assigned.
- L-Glutamate + 2-Oxo-3-hydroxy-4-phosphobutanoate ⇌ 2-Oxoglutarate + O-Phospho-4-hydroxy-L-threonine in the cytosol. O-Phospho-4-hydroxy-L-threonine:2-oxoglutarate aminotransferase (EC 2.6.1.52), encoded by WP_007808950.1.
- ATP + GDP → AMP + H+ + Guanosine 3',5'-bis(diphosphate) in the cytosol. GDP diphosphokinase (EC 2.7.6.5), encoded by WP_007805650.1 or WP_007807234.1.
- H2O + Guanosine 3',5'-bis(diphosphate) → GDP + Diphosphate in the cytosol. Guanosine-3',5'-bis(diphosphate) 3'-diphosphatase (EC 3.1.7.2), encoded by WP_007807234.1.
- ATP + L-Cysteine + L-Glutamate → ADP + Gamma-L-Glutamyl-L-cysteine + H+ + Phosphate in the cytosol. Gamma-glutamylcysteine synthetase (EC 6.3.2.2), no gene assigned.
- ATP + Gamma-L-Glutamyl-L-cysteine + Glycine → ADP + Reduced glutathione + H+ + Phosphate in the cytosol. Glutathione synthetase (EC 6.3.2.3), encoded by WP_007809639.1.
- Formaldehyde + Reduced glutathione ⇌ Hydroxymethylglutathione in the cytosol. Formaldehyde glutathione ligase (spontaneous) (EC 4.4.1.22), spontaneous (no gene).
- Hydroxymethylglutathione + NAD+ ⇌ S-Formylglutathione + H+ + NADH in the cytosol. Formaldehyde dehydrogenase (EC 1.1.1, 1.1.1.284), encoded by WP_007807088.1.
- S-Formylglutathione + H2O → Formate + Reduced glutathione + H+ in the cytosol. S-Formylglutathione hydralase (EC 3.1.2.12), encoded by WP_007804705.1.
- Oxidized glutathione + H+ + NADPH ⇌ 2 Reduced glutathione + NADP+ in the cytosol. Glutathione oxidoreductase (EC 1.8.1.7), encoded by WP_040673451.1.
- Reduced glutathione + H2O → Cys-Gly + L-Glutamate in the periplasm. Glutathione hydralase (periplasmic) (EC 3.4.19, 3.4.19.13), encoded by WP_007809264.1.
- GTP + H2O → 2-Amino-4-hydroxy-6-(erythro-1,2,3-trihydroxypropyl)dihydropteridine triphosphate + Formate + H+ in the cytosol. GTP cyclohydrolase I (EC 3.5.4.16), encoded by WP_007804766.1 or WP_007806666.1 or WP_007810319.1.
- 2-Amino-4-hydroxy-6-(erythro-1,2,3-trihydroxypropyl)dihydropteridine triphosphate + H2O → Dihydroneopterin monophosphate + H+ + Diphosphate in the cytosol. Dihydroneopterin triphosphate pyrophosphatase (EC 3.6.1.67), encoded by WP_007805534.1 or WP_007805745.1 or WP_007806954.1 or WP_007809540.1.
- Dihydroneopterin monophosphate + H2O → Dihydroneopterin + Phosphate in the cytosol. Dihydroneopterin monophosphate dephosphorylase (EC 3.6.1.-), encoded by WP_007805534.1 or WP_007805745.1 or WP_007806954.1.
- Dihydroneopterin ⇌ 6-hydroxymethyl dihydropterin + Glycolaldehyde in the cytosol. Dihydroneopterin aldolase reversible (EC 4.1.2.25), encoded by WP_007806814.1.
- 6-hydroxymethyl dihydropterin + ATP → 6-hydroxymethyl-dihydropterin pyrophosphate + AMP + H+ in the cytosol. 6-hydroxymethyl-dihydropterin pyrophosphokinase (EC 2.7.6.3), encoded by WP_007806149.1.
- GTP + 3 H2O → 2,5-Diamino-6-(ribosylamino)-4-(3H)-pyrimidinone 5'-phosphate + Formate + 2 H+ + Diphosphate in the cytosol. GTP cyclohydrolase II (25drapp) (EC 3.5.4.25), no gene assigned.
- 2,5-Diamino-6-(ribosylamino)-4-(3H)-pyrimidinone 5'-phosphate + H+ + H2O → 5-Amino-6-(5'-phosphoribosylamino)uracil + Ammonium in the cytosol. Diaminohydroxyphosphoribosylaminopryrimidine deaminase (25drapp) (EC 3.5.4.26), encoded by WP_007810125.1.
- 5-Amino-6-(5'-phosphoribosylamino)uracil + H+ + NADPH → 5-Amino-6-(5'-phosphoribitylamino)uracil + NADP+ in the cytosol. 5-amino-6-(5-phosphoribosylamino)uracil reductase (EC 1.1.1.193), encoded by WP_007810125.1.
- 5-Amino-6-(5'-phosphoribitylamino)uracil + H2O → 4-(1-D-Ribitylamino)-5-aminouracil + Phosphate in the cytosol. Pyrimidine phosphatase (EC 3.1.3.-), no gene assigned.
- ATP + GTP → AMP + Guanosine 3'-diphosphate 5'-triphosphate + H+ in the cytosol. GTP diphosphokinase (EC 2.7.6.5), encoded by WP_007805650.1.
- Guanosine 3'-diphosphate 5'-triphosphate + H2O → GTP + Diphosphate in the cytosol. Guanosine 3'-diphosphate 5'-triphosphate 3'-diphosphatase (EC 3.1.7.2), encoded by WP_007807234.1.
- Guanosine 3'-diphosphate 5'-triphosphate + H2O → H+ + Phosphate + Guanosine 3',5'-bis(diphosphate) in the cytosol. Guanosine-5'-triphosphate,3'-diphosphate diphosphatase (EC 3.6.1.40), encoded by WP_007806182.1.
- 4-Amino-5-hydroxymethyl-2-methylpyrimidine + ATP → 4-Amino-2-methyl-5-phosphomethylpyrimidine + ADP + H+ in the cytosol. Hydroxymethylpyrimidine kinase (ATP) (EC 2.7.1.49), encoded by WP_007808132.1.
- Chorismate ⇌ Isochorismate in the cytosol. Isochorismate synthase (EC 5.4.4.2), no gene assigned.
- H+ + Octanoyl-ACP (n-C8:0ACP) → Acyl carrier protein + Octanoate (protein bound) in the cytosol. Lipoyl(octanoyl) transferase, encoded by WP_083846020.1.
- [4Fe-4S] iron-sulfur cluster + 2 S-Adenosyl-L-methionine + H+ + NAD+ + Octanoate (protein bound) → [2Fe-2S] iron-sulfur cluster + 2 5'-Deoxyadenosine + 2 Fe2+ + Lipoate (protein bound) + 2 L-Methionine + NADH in the cytosol. Lipoate synthase, encoded by WP_007810434.1.
- [2Fe-2S] iron-sulfur cluster + S-Adenosyl-L-methionine + Dethiobiotin → [2Fe-1S] desulfurated iron-sulfur cluster + Biotin + 5'-Deoxyadenosine + H+ + L-Methionine in the cytosol. Biotin synthase, encoded by WP_007808711.1.
- [2Fe-1S] desulfurated iron-sulfur cluster + ATP + H2O + SufBCD scaffold complex + SufSE with bound sulfur → ADP + 5 H+ + Phosphate + SufBCD with bound [2Fe-2S] cluster + SufSE sulfur acceptor complex in the cytosol. SUF [2Fe-2S] regeneration, encoded by WP_007804539.1 and WP_007804541.1 and WP_007804542.1 and WP_040672738.1 and WP_050981396.1.
- ATP + FADH2 + 2 Fe2+ + H2O + SufBCD with bound [2Fe-2S] cluster + 2 SufSE with bound sulfur → ADP + FAD + 7 H+ + Phosphate + SufBCD with two bound [2Fe-2S] clusters + 2 SufSE sulfur acceptor complex in the cytosol. SUF [2Fe-2S] Synthesis II, no gene assigned.
- FADH2 + 2 H+ + SufBCD with two bound [2Fe-2S] clusters → FAD + SufBCD with bound [4Fe-4S] cluster in the cytosol. SUF [4Fe-4S] Reduction, encoded by WP_007804539.1 and WP_007804541.1 and WP_050981396.1.
- 4 H+ + SufBCD with bound [4Fe-4S] cluster → [4Fe-4S] iron-sulfur cluster + SufBCD scaffold complex in the cytosol. SUF [4Fe-4S] Transfer, encoded by WP_007804539.1 and WP_007804541.1 and WP_007804736.1 and WP_050981396.1.
- L-Cysteine + SufSE sulfur acceptor complex → L-Alanine + SufSE with bound sulfur in the cytosol. SUF Cysteine desulfuration, encoded by WP_007804542.1 and WP_040672738.1.
- 4 H+ + SufBCD with bound [2Fe-2S] cluster → [2Fe-2S] iron-sulfur cluster + SufBCD scaffold complex in the cytosol. SUF [2Fe-2S] Transfer, encoded by WP_007804539.1 and WP_007804541.1 and WP_007804736.1 and WP_050981396.1.
- Fe2+ + Protoporphyrin → 2 H+ + Protoheme in the cytosol. Ferrochelatase (EC 4.99.1.1), encoded by WP_040673591.1.
- Fe2+ + Sirohydrochlorin → 3 H+ + Siroheme in the cytosol. Sirohydrochlorin ferrochelatase (EC 4.99.1.4), encoded by WP_007805271.1.
- 3-Methyl-2-oxobutanoate + H2O + 5,10-Methylenetetrahydrofolate → 2-Dehydropantoate + 5,6,7,8-Tetrahydrofolate in the cytosol. 3-methyl-2-oxobutanoate hydroxymethyltransferase (EC 2.1.2.11), encoded by WP_007806147.1.
- 2-Dehydropantoate + H+ + NADPH → NADP+ + (R)-Pantoate in the cytosol. 2-dehydropantoate 2-reductase (EC 1.1.1.169), encoded by WP_007804546.1 or WP_007808728.1.
- H2O + NAD+ → AMP + 2 H+ + NMN in the cytosol. NAD diphosphatase (EC 3.6.1.9), encoded by WP_007806942.1 or WP_007808805.1.
- ATP + H+ + NMN → NAD+ + Diphosphate in the cytosol. Nicotinamide-nucleotide adenylyltransferase (EC 2.7.7.18), encoded by WP_007809843.1.
- ATP + NAD+ → ADP + H+ + NADP+ in the cytosol. NAD kinase (EC 2.7.1.23), encoded by WP_007804890.1.
- H2O + NAD+ → ADPribose + H+ + Nicotinamide in the cytosol. NAD nucleosidase (EC 3.5.1.-), no gene assigned.
- H2O + Nicotinamide → Nicotinate + Ammonium in the cytosol. Nicotinamidase (EC 3.5.1.19), encoded by WP_007806243.1 or WP_007808301.1.
- ATP + H2O + Nicotinate + 5-Phospho-alpha-D-ribose 1-diphosphate → ADP + Nicotinate D-ribonucleotide + Phosphate + Diphosphate in the cytosol. Nicotinic acid mononucleotide pyrophosphorylase (EC 6.3.4.21), encoded by WP_007806291.1.
- ATP + Deamino-NAD+ + Ammonium → AMP + H+ + NAD+ + Diphosphate in the cytosol. NAD synthase (nh3) (EC 6.3.1.5), encoded by WP_007808375.1.
- H2O + NMN → Phosphate + N Ribosylnicotinamide C11H15N2O5 in the extracellular space. Nmn hydrolysis (EC 3.1.3.5), encoded by WP_007807007.1.
- ATP + Pyridoxal → ADP + H+ + Pyridoxal 5'-phosphate in the cytosol. Pyridoxal kinase (EC 2.7.1.35), no gene assigned.
- ATP + N Ribosylnicotinamide C11H15N2O5 → ADP + H+ + NMN in the cytosol. Ribosylnicotinamide kinase (EC 2.7.1.22), encoded by WP_007809843.1.
- 2-Succinyl-6-hydroxy-2,4-cyclohexadiene-1-carboxylate → H2O + O-Succinylbenzoate in the cytosol. O-succinylbenzoate-CoA synthase (EC 4.2.1.113), encoded by WP_007807323.1.
- ATP + CoA + O-Succinylbenzoate → AMP + Diphosphate + O-Succinylbenzoyl-CoA in the cytosol. O-succinylbenzoate-CoA ligase (EC 6.2.1.26), encoded by WP_007808662.1.
- O-Succinylbenzoyl-CoA → CoA + 1,4-Dihydroxy-2-naphthoate in the cytosol. Naphthoate synthase (EC 4.1.3.36), encoded by WP_007804917.1.
- Coproporphyrinogen III + 2 H+ + O2 → 2 CO2 + 2 H2O + Protoporphyrinogen IX in the cytosol. Coproporphyrinogen oxidase (O2 required) (EC 1.3.3.3), encoded by WP_007807054.1.
- 1.5 O2 + Protoporphyrinogen IX → 3 H2O + Protoporphyrin in the cytosol. Protoporphyrinogen oxidase (aerobic) (EC 1.3.3.4), encoded by WP_007804477.1 or WP_007808468.1.
- 2 S-Adenosyl-L-methionine + Coproporphyrinogen III → 2 CO2 + 2 5'-Deoxyadenosine + 2 L-Methionine + Protoporphyrinogen IX in the cytosol. Oxygen Independent coproporphyrinogen-III oxidase (EC 1.3.99.22), encoded by WP_007807250.1 or WP_007808210.1.
- L-Glutamate 1-semialdehyde ⇌ 5-Amino-4-oxopentanoate in the cytosol. Glutamate-1-semialdehyde aminotransferase (EC 5.4.3.8), encoded by WP_007806535.1.
- 2 5-Amino-4-oxopentanoate → H+ + 2 H2O + Porphobilinogen in the cytosol. Porphobilinogen synthase (EC 4.2.1.24), encoded by WP_007810331.1.
- H2O + 4 Porphobilinogen → Hydroxymethylbilane + 4 Ammonium in the cytosol. Hydroxymethylbilane synthase (EC 4.3.1.8), encoded by WP_007809945.1.
- Hydroxymethylbilane → H2O + Uroporphyrinogen III in the cytosol. Uroporphyrinogen-III synthase (EC 4.2.1.75), encoded by WP_007806633.1.
- 2 S-Adenosyl-L-methionine + Uroporphyrinogen III → 2 S-Adenosyl-L-homocysteine + Dihydrosirohydrochlorin + H+ in the cytosol. Uroporphyrinogen methyltransferase (EC 2.1.1.107), encoded by WP_007805271.1.
- Dihydrosirohydrochlorin + NAD+ → H+ + NADH + Sirohydrochlorin in the cytosol. Sirohydrochlorin dehydrogenase (NAD) (EC 1.3.1.76), encoded by WP_007805271.1.
- 4 H+ + Uroporphyrinogen III → 4 CO2 + Coproporphyrinogen III in the cytosol. Uroporphyrinogen decarboxylase (uroporphyrinogen III) (EC 4.1.1.37), encoded by WP_007810037.1.
- L-Glutamyl-tRNA(Glu) + H+ + NADPH → L-Glutamate 1-semialdehyde + NADP+ + TRNA (Glu) in the cytosol. Glutamyl-tRNA reductase (EC 1.2.1.70), encoded by WP_007806895.1.
- ATP + L-Glutamate + TRNA (Glu) → AMP + L-Glutamyl-tRNA(Glu) + Diphosphate in the cytosol. Glutamyl-tRNA synthetase (EC 6.1.1.24), encoded by WP_007805024.1 or WP_007806260.1.